MapMan bin: External stimuli response > pathogen > effector-triggered immunity (ETI) network > EDS1-PAD4/SAG101 signalling heterodimers
Species: Lotus japonicus
Database: MapMan bin assignment (PLAZA 5.0)
Identifier: 26.9.2.4
Parent bin: External stimuli response > pathogen > effector-triggered immunity (ETI) network
Child terms with annotated genes: External stimuli response > pathogen > effector-triggered immunity (ETI) network > EDS1-PAD4/SAG101 signalling heterodimers > component EDS1 (2); External stimuli response > pathogen > effector-triggered immunity (ETI) network > EDS1-PAD4/SAG101 signalling heterodimers > component PAD4 (1); External stimuli response > pathogen > effector-triggered immunity (ETI) network > EDS1-PAD4/SAG101 signalling heterodimers > component SAG101 (5)

External stimuli response > pathogen > effector-triggered immunity (ETI) network > EDS1-PAD4/SAG101 signalling heterodimers > component EDS1 (2):
Lj1g0027652, Lj1g0026905

External stimuli response > pathogen > effector-triggered immunity (ETI) network > EDS1-PAD4/SAG101 signalling heterodimers > component PAD4 (1):
- Lj4g0000059

External stimuli response > pathogen > effector-triggered immunity (ETI) network > EDS1-PAD4/SAG101 signalling heterodimers > component SAG101 (5):
- Lj1g0017446
- Lj2g0012835
- Lj2g0002792
- Lj2g0024933
- Lj2g0010048
